Pathway: RNA degradation - Flavobacterium keumense
KEGG pathway fke03018
Organism: Flavobacterium keumense (Prokaryotes > Bacteria > Bacteroidota > Flavobacterium)
Genes are placed on KEGG's reference pathway by orthology. The organism may not use every step.
Only part of this genome's gene assignments is listed here.
Class: Genetic Information Processing > Folding, sorting and degradation

The correct processing, quality control and turnover of cellular RNA molecules are critical to many aspects in the expression of genetic information. In eukaryotes, two major pathways of mRNA decay exist and both pathways are initiated by poly(A) shortening of the mRNA. In the 5' to 3' pathway, this is followed by decapping which then permits the 5' to 3' exonucleolytic degradation of transcripts. In the 3' to 5' pathway, the exosome, a large multisubunit complex, plays a key role. The exosome exists in archaeal cells, too. In bacteria, endoribonuclease E, a key enzyme involved in RNA decay and processing, organizes a protein complex called degradosome. RNase E or R interacts with the phosphate-dependent exoribonuclease polynucleotide phosphorylase, DEAD-box helicases, and additional factors in the RNA-degrading complex.

## Genes
* pfkA (MG292_09690): 6-phosphofructokinase [K00850; EC 2.7.1.11]
* ppk1 (MG292_08345): polyphosphate kinase 1 [K00937; EC 2.7.4.1]
* MG292_00780: polyribonucleotide nucleotidyltransferase [K00962; EC 2.7.7.8]
* eno (MG292_05540): phosphopyruvate hydratase [K01689; EC 4.2.1.11]
* rho (MG292_10345): transcription termination factor Rho [K03628]
* MG292_05770: ATP-dependent DNA helicase [K03654; EC 5.6.2.4]
* MG292_10690: RecQ family ATP-dependent DNA helicase [K03654; EC 5.6.2.4]
* dnaK (MG292_07700): molecular chaperone DnaK [K04043]
* groL (MG292_00730): chaperonin GroEL [K04077; EC 5.6.1.7]
* MG292_06075: DEAD/DEAH box helicase [K05592; EC 5.6.2.7]
* MG292_07565: DEAD/DEAH box helicase [K05592; EC 5.6.2.7]
* MG292_06190: DEAD/DEAH box helicase [K11927; EC 5.6.2.7]
* MG292_09595: DEAD/DEAH box helicase [K11927; EC 5.6.2.7]
* rnr (MG292_02935): ribonuclease R [K12573; EC 3.1.13.1]
* rny (MG292_10640): ribonucrease Y [K18682; EC 3.1.-.-]
